# Coenzyme metabolism > FMN/FAD biosynthesis > pyrimidine phosphatase (PyrP)

Organism: Chlamydomonas reinhardtii
Source: MapMan bin assignment (PLAZA 5.0)

Genes assigned to this bin (1):
- CHLRE_03g193300v5 (uncharacterized protein)

Identifier: 7.10.6
Parent bin: Coenzyme metabolism > FMN/FAD biosynthesis
